IMP biosynthesis via salvage pathway in Aspergillus tamarii

Class: Purine metabolism. Proteins placed by automatic annotation (unreviewed entries).

Other members. Genes: BDV40DRAFT_276534 (A0A5N6UHU7)
